Naphthalene degradation - Flavisolibacter ginsenosidimutans
KEGG pathway fgg00626
Organism: Flavisolibacter ginsenosidimutans (Prokaryotes > Bacteria > Bacteroidota > Flavisolibacter)
Derived from the reference map by orthology, which does not show that the pathway is active here.
Class: Metabolism > Xenobiotics biodegradation and metabolism

[Reactions]
1-Hydroxymethylnaphthalene => 1-Naphthaldehyde. 1-Hydroxymethylnaphthalene + NAD+ <=> 1-Naphthaldehyde + NADH + H+ (R06917, EC 1.1.1.1). Catalysed by S-(hydroxymethyl)glutathione dehydrogenase / alcohol dehydrogenase: FSB75_11245.
(2-Naphthyl)methanol => 2-Naphthaldehyde. (2-Naphthyl)methanol + NAD+ <=> 2-Naphthaldehyde + NADH + H+ (R06927, EC 1.1.1.1). Catalysed by S-(hydroxymethyl)glutathione dehydrogenase / alcohol dehydrogenase: FSB75_11245.
